Lysine metabolism in Rubrobacter radiotolerans DSM 5868
Subsystem of AGORA2 Rubrobacter radiotolerans DSM 5868, a genome-scale metabolic model of Rubrobacter radiotolerans DSM 5868, version 2.01. It holds 5 reactions and 4 genes.

reaction | equation | compartment | EC | gene rule | PMID
L2A6ODs: L-2-Amino-6-oxopimelate conversion to 2,3,4,5-Tetrahydrodipicolinate (spontaneous) | L-2-Amino-6-oxopimelate => H2O + H+ + 2,3,4,5-Tetrahydrodipicolinate | cytosol | - | - | -
THDPS: tetrahydrodipicolinate succinylase | H2O + Succinyl-CoA + 2,3,4,5-Tetrahydrodipicolinate => CoA + N-Succinyl-2-L-amino-6-oxoheptanedioate | cytosol | 2.3.1.117 | B9A07_RS15925 | -
SDPDS: succinyl-diaminopimelate desuccinylase | H2O + N-Succinyl-LL-2,6-diaminoheptanedioate => LL-2,6-Diaminoheptanedioate + Succinate | cytosol | 3.5.1.18 | B9A07_RS15930 | -
DAPE: diaminopimelate epimerase | LL-2,6-Diaminoheptanedioate <=> meso-2,6-Diaminoheptanedioate | cytosol | 5.1.1.7 | B9A07_RS15860 | -
DAPDC: diaminopimelate decarboxylase | meso-2,6-Diaminoheptanedioate + H+ => CO2 + L-lysine | cytosol | 4.1.1.20 | B9A07_RS15915 | -